EMBL GEMs Lactobacillus rossiae DSM 15814: Transport, Inner Membrane
Organism: Lactobacillus rossiae DSM 15814
80 reactions and 36 genes.
The model file names no subsystems; reactions are grouped by the subsystem or pathway that their identifiers have in BiGG, VMH, KEGG or MetaCyc, so a group may be only a fragment of its pathway.

1. 1,2 diacylglycerol transport via flipping (periplasm to cytoplasm, n-C12:0) (12DGR120tipp)
   1,2-Diacyl-sn-glycerol (didodecanoyl, n-C12:0) [periplasm] -> 1,2-Diacyl-sn-glycerol (didodecanoyl, n-C12:0) [cytosol]

2. 1,2 diacylglycerol transport via flipping (periplasm to cytoplasm, n-C14:0) (12DGR140tipp)
   1,2-Diacyl-sn-glycerol (ditetradecanoyl, n-C14:0) [periplasm] -> 1,2-Diacyl-sn-glycerol (ditetradecanoyl, n-C14:0) [cytosol]

3. 1,2 diacylglycerol transport via flipping (periplasm to cytoplasm, n-C16:0) (12DGR160tipp)
   1,2-Diacyl-sn-glycerol (dihexadecanoyl, n-C16:0) [periplasm] -> 1,2-Diacyl-sn-glycerol (dihexadecanoyl, n-C16:0) [cytosol]

4. 1,2 diacylglycerol transport via flipping (periplasm to cytoplasm, n-C18:0) (12DGR180tipp)
   1,2-Diacyl-sn-glycerol (dioctadecanoyl, n-C18:0) [periplasm] -> 1,2-Diacyl-sn-glycerol (dioctadecanoyl, n-C18:0) [cytosol]

5. 1,2 diacylglycerol transport via flipping (periplasm to cytoplasm, n-C18:1) (12DGR181tipp)
   1,2-Diacyl-sn-glycerol (dioctadec-11-enoyl, n-C18:1) [periplasm] -> 1,2-Diacyl-sn-glycerol (dioctadec-11-enoyl, n-C18:1) [cytosol]

6. (R)-Propane-1,2-diol facilitated transport (periplasm) (12PPDRtpp)
   (R)-Propane-1,2-diol [periplasm] <-> (R)-Propane-1,2-diol [cytosol]

7. 1,3-propanediol transporter (facilitated diffusion, periplasm) (13PPDtpp)
   1,3-Propanediol [periplasm] <-> 1,3-Propanediol [cytosol]

8. 2-Acyl-sn-glycero-3-phosphoethanolamine (n-C12:0) transporter via facilitated diffusion (periplasm) (2AGPE120tipp)
   2-Acyl-sn-glycero-3-phosphoethanolamine (n-C12:0) [periplasm] -> 2-Acyl-sn-glycero-3-phosphoethanolamine (n-C12:0) [cytosol]

9. 2-Acyl-sn-glycero-3-phosphoethanolamine (n-C14:0) transporter via facilitated diffusion (periplasm) (2AGPE140tipp)
   2-Acyl-sn-glycero-3-phosphoethanolamine (n-C14:0) [periplasm] -> 2-Acyl-sn-glycero-3-phosphoethanolamine (n-C14:0) [cytosol]

10. 2-Acyl-sn-glycero-3-phosphoethanolamine (n-C14:1) transporter via facilitated diffusion (periplasm) (2AGPE141tipp)
   2-Acyl-sn-glycero-3-phosphoethanolamine (n-C14:1) [periplasm] -> 2-Acyl-sn-glycero-3-phosphoethanolamine (n-C14:1) [cytosol]

11. 2-Acyl-sn-glycero-3-phosphoethanolamine (n-C16:0) transporter via facilitated diffusion (periplasm) (2AGPE160tipp)
   2-Acyl-sn-glycero-3-phosphoethanolamine (n-C16:0) [periplasm] -> 2-Acyl-sn-glycero-3-phosphoethanolamine (n-C16:0) [cytosol]

12. 2-Acyl-sn-glycero-3-phosphoethanolamine (n-C18:0) transporter via facilitated diffusion (periplasm) (2AGPE180tipp)
   2-Acyl-sn-glycero-3-phosphoethanolamine (n-C18:0) [periplasm] -> 2-Acyl-sn-glycero-3-phosphoethanolamine (n-C18:0) [cytosol]

13. 2-Acyl-sn-glycero-3-phosphoethanolamine (n-C18:1) transporter via facilitated diffusion (periplasm) (2AGPE181tipp)
   2-Acyl-sn-glycero-3-phosphoethanolamine (n-C18:1) [periplasm] -> 2-Acyl-sn-glycero-3-phosphoethanolamine (n-C18:1) [cytosol]

14. 2DHGLCNkt tpp (2DHGLCNkt_tpp)
   H+ [periplasm] + 2-Dehydro-D-gluconate [periplasm] -> H+ [cytosol] + 2-Dehydro-D-gluconate [cytosol]

15. 4 hydroxyphenylacetate transport in via proton symport periplasm (4HOXPACt2pp)
   H+ [periplasm] + 4-Hydroxyphenylacetate [periplasm] -> H+ [cytosol] + 4-Hydroxyphenylacetate [cytosol]
   Genes: WP_017262591.1 or WP_017262602.1

16. Adenine transport via proton symport (reversible) (periplasm) (ADEt2rpp)
   Adenine [periplasm] + H+ [periplasm] <-> Adenine [cytosol] + H+ [cytosol]
   Genes: WP_017261068.1

17. Adenosine transport in via proton symport (periplasm) (ADNt2pp)
   Adenosine [periplasm] + H+ [periplasm] <-> Adenosine [cytosol] + H+ [cytosol]

18. Aminoimidazole riboside facilitated transport periplasm (AIRStpp)
   Aminoimidazole-riboside [periplasm] <-> Aminoimidazole-riboside [cytosol]

19. L-alanine transport in via proton symport (periplasm) (ALAt2pp)
   L-Alanine [periplasm] + H+ [periplasm] -> L-Alanine [cytosol] + H+ [cytosol]
   Genes: WP_017261045.1 or WP_017261654.1

20. L-arabinose transport via proton antiport (periplasm) (ARBt3ipp)
   L-Arabinose [cytosol] + H+ [periplasm] -> H+ [cytosol] + L-Arabinose [periplasm]
   Genes: WP_017260395.1

21. L-arginine transport via ABC system (periplasm) (ARGabcpp), EC 3.6.3.21
   ATP [cytosol] + H2O [cytosol] + L-Arginine [periplasm] -> ADP [cytosol] + L-Arginine [cytosol] + H+ [cytosol] + Phosphate [cytosol]
   Genes: WP_017260666.1 and WP_017261208.1

22. Arginine/agmatine antiport (periplasm) (ARGAGMt7pp)
   Agmatine [cytosol] + L-Arginine [periplasm] <-> L-Arginine [cytosol] + Agmatine [periplasm]
   Genes: WP_017262104.1

23. Arginine/ornithine antiporter (periplasm) (ARGORNt7pp)
   Ornithine [cytosol] + L-Arginine [periplasm] <-> L-Arginine [cytosol] + Ornithine [periplasm]
   Genes: WP_017262073.1

24. Putrescine/ornithine antiporter (periplasm) (PTRCORNt7pp)
   Ornithine [cytosol] + Putrescine [periplasm] <-> Putrescine [cytosol] + Ornithine [periplasm]
   Genes: WP_017262082.1

25. L-ascorbate transport via PEP:Pyr PTS (periplasm) (ASCBptspp)
   Phosphoenolpyruvate [cytosol] + L-Ascorbate [periplasm] -> L-ascorbate-6-phosphate [cytosol] + Pyruvate [cytosol]

26. L-aspartate transport in via proton symport (periplasm) (ASPt2pp)
   L-Aspartate [periplasm] + H+ [periplasm] -> L-Aspartate [cytosol] + H+ [cytosol]
   Genes: WP_017262451.1

27. Beta-alanine transport in via proton symport (periplasm) (BALAt2pp)
   Beta-Alanine [periplasm] + H+ [periplasm] -> Beta-Alanine [cytosol] + H+ [cytosol]
   Genes: WP_017261045.1 or WP_017261654.1

28. Benzyl alcohol transport in via proton symport (periplasm) (BZALCt2pp)
   H+ [periplasm] + Benzyl alcohol [periplasm] -> H+ [cytosol] + Benzyl alcohol [cytosol]

29. Calcium transport via ABC system (periplasm) (CA2abcpp), EC 3.6.3.8
   ATP [cytosol] + H2O [cytosol] + Calcium [periplasm] -> ADP [cytosol] + Calcium [cytosol] + H+ [cytosol] + Phosphate [cytosol]
   Genes: WP_017260661.1 or WP_017260683.1

30. L-carnitine outward transport (H+ antiport) (CRNt2rpp)
   L-Carnitine [periplasm] + H+ [periplasm] <-> L-Carnitine [cytosol] + H+ [cytosol]

31. Carnitine/butyrobetaine antiporter (periplasm) (CRNt7pp)
   Gamma-butyrobetaine [cytosol] + L-Carnitine [periplasm] -> L-Carnitine [cytosol] + Gamma-butyrobetaine [periplasm]

32. L-cysteine export via ABC system (cytoplasm to periplasm) (CYSabc2pp), EC 3.6.3.21
   ATP [cytosol] + L-Cysteine [cytosol] + H2O [cytosol] -> ADP [cytosol] + H+ [cytosol] + Phosphate [cytosol] + L-Cysteine [periplasm]
   Genes: (WP_017262180.1 and WP_017262697.1) or (WP_017262697.1 and WP_017262698.1)

33. L-cysteine export via facilitated transport (CYStpp)
   L-Cysteine [cytosol] -> L-Cysteine [periplasm]
   Genes: WP_017261326.1

34. Cytidine transport in via proton symport (periplasm) (CYTDt2pp)
   Cytidine [periplasm] + H+ [periplasm] <-> Cytidine [cytosol] + H+ [cytosol]

35. D-alanine transport in via proton symport (periplasm) (DALAt2pp)
   D-Alanine [periplasm] + H+ [periplasm] -> D-Alanine [cytosol] + H+ [cytosol]
   Genes: WP_017261045.1 or WP_017261654.1

36. D-arabinose transport via proton antiport (periplasm) (DARBt3ipp)
   H+ [periplasm] + D Arabinose [cytosol] -> H+ [cytosol] + D Arabinose [periplasm]
   Genes: WP_017260395.1 or WP_017261163.1

37. Deoxy D ribose transport via proton symport periplasm (DRIBtpp)
   H+ [periplasm] + Deoxyribose [periplasm] <-> H+ [cytosol] + Deoxyribose [cytosol]
   Genes: WP_017262870.1

38. D-serine transport in via proton symport (periplasm) (DSERt2pp)
   H+ [periplasm] + D-Serine [periplasm] -> H+ [cytosol] + D-Serine [cytosol]
   Genes: WP_017261045.1 or WP_017261654.1

39. Formaldehyde transport via diffusion (periplasm) (FALDtpp)
   Formaldehyde [periplasm] <-> Formaldehyde [cytosol]
   Genes: none (spontaneous)

40. Iron (II) transport via ABC system (GTP) (periplasm) (FE2Gabcpp)
   GTP [cytosol] + H2O [cytosol] + Fe2+ [periplasm] -> Fe2+ [cytosol] + GDP [cytosol] + H+ [cytosol] + Phosphate [cytosol]
   Genes: WP_017261947.1

41. Iron (III) transport via ABC system (GTP) (periplasm) (FE3Gabcpp)
   GTP [cytosol] + H2O [cytosol] + Fe3+ [periplasm] -> Fe3+ [cytosol] + GDP [cytosol] + H+ [cytosol] + Phosphate [cytosol]
   Genes: WP_017261947.1

42. D-gluconate transport via proton symport, reversible (periplasm) (GLCNt2rpp)
   D-Gluconate [periplasm] + H+ [periplasm] <-> D-Gluconate [cytosol] + H+ [cytosol]
   Genes: WP_017260726.1

43. D-glucuronate transport via proton symport, reversible (periplasm) (GLCURt2rpp)
   D-Glucuronate [periplasm] + H+ [periplasm] <-> D-Glucuronate [cytosol] + H+ [cytosol]
   Genes: WP_017261563.1

44. 4-aminobutyrate/glutamate antiport (periplasm) (GLUABUTt7pp)
   4-Aminobutanoate [cytosol] + L-Glutamate [periplasm] <-> L-Glutamate [cytosol] + 4-Aminobutanoate [periplasm]
   Genes: WP_017262687.1

45. L-glutamate transport via proton symport, reversible (periplasm) (GLUt2rpp)
   L-Glutamate [periplasm] + H+ [periplasm] <-> L-Glutamate [cytosol] + H+ [cytosol]
   Genes: WP_017262451.1

46. Glycine transport in via proton symport (periplasm) (GLYt2pp)
   Glycine [periplasm] + H+ [periplasm] -> Glycine [cytosol] + H+ [cytosol]
   Genes: WP_017261045.1 or WP_017261654.1

47. H2O transport via diffusion (periplasm) (H2Otpp)
   H2O [periplasm] <-> H2O [cytosol]
   Genes: WP_035143977.1 (can also be spontaneous)

48. Hexanoate transport via proton symport, reversible (periplasm) (HEXt2rpp)
   H+ [periplasm] + Hexanoate (n-C6:0) [periplasm] <-> H+ [cytosol] + Hexanoate (n-C6:0) [cytosol]

49. L-histidine transport via ABC system (periplasm) (HISabcpp), EC 3.6.3.21
   ATP [cytosol] + H2O [cytosol] + L-Histidine [periplasm] -> ADP [cytosol] + H+ [cytosol] + L-Histidine [cytosol] + Phosphate [cytosol]
   Genes: WP_017260666.1 and WP_017261208.1

50. L-histidine reversible transport via proton symport (periplasm) (HISt2rpp)
   H+ [periplasm] + L-Histidine [periplasm] <-> H+ [cytosol] + L-Histidine [cytosol]
   Genes: WP_017261654.1

51. L-lysine transport via ABC system (periplasm) (LYSabcpp), EC 3.6.3.21
   ATP [cytosol] + H2O [cytosol] + L-Lysine [periplasm] -> ADP [cytosol] + H+ [cytosol] + L-Lysine [cytosol] + Phosphate [cytosol]
   Genes: WP_017260666.1 and WP_017261208.1

52. L-lysine transport in via proton symport (periplasm) (LYSt2pp)
   H+ [periplasm] + L-Lysine [periplasm] -> H+ [cytosol] + L-Lysine [cytosol]
   Genes: WP_017262627.1

53. Nicotinic acid transport via proton symport  periplasm (NACt1pp)
   H+ [periplasm] + Nicotinate [periplasm] -> H+ [cytosol] + Nicotinate [cytosol]

54. Phosphatidate transport via ABC system (n-C12:0, periplasm) (PA120abcpp)
   ATP [cytosol] + H2O [cytosol] + 1,2-didodecanoyl-sn-glycerol 3-phosphate [cytosol] -> ADP [cytosol] + H+ [cytosol] + Phosphate [cytosol] + 1,2-didodecanoyl-sn-glycerol 3-phosphate [periplasm]
   Genes: WP_017260564.1 or WP_017262564.1

55. Phosphatidate transport via ABC system (n-C14:0, periplasm) (PA140abcpp)
   ATP [cytosol] + H2O [cytosol] + 1,2-ditetradecanoyl-sn-glycerol 3-phosphate [cytosol] -> ADP [cytosol] + H+ [cytosol] + Phosphate [cytosol] + 1,2-ditetradecanoyl-sn-glycerol 3-phosphate [periplasm]
   Genes: WP_017260564.1 or WP_017262564.1

56. Phosphatidate transport via ABC system (n-C16:0, periplasm) (PA160abcpp)
   ATP [cytosol] + H2O [cytosol] + 1,2-dihexadecanoyl-sn-glycerol 3-phosphate [cytosol] -> ADP [cytosol] + H+ [cytosol] + Phosphate [cytosol] + 1,2-dihexadecanoyl-sn-glycerol 3-phosphate [periplasm]
   Genes: WP_017260564.1 or WP_017262564.1

57. Phosphatidate transport via ABC system (n-C18:0, periplasm) (PA180abcpp)
   ATP [cytosol] + H2O [cytosol] + 1,2-dioctadecanoyl-sn-glycerol 3-phosphate [cytosol] -> ADP [cytosol] + H+ [cytosol] + Phosphate [cytosol] + 1,2-dioctadecanoyl-sn-glycerol 3-phosphate [periplasm]
   Genes: WP_017260564.1 or WP_017262564.1

58. Phosphatidate transport via ABC system (n-C18:1, periplasm) (PA181abcpp)
   ATP [cytosol] + H2O [cytosol] + 1,2-dioctadec-11-enoyl-sn-glycerol 3-phosphate [cytosol] -> ADP [cytosol] + H+ [cytosol] + Phosphate [cytosol] + 1,2-dioctadec-11-enoyl-sn-glycerol 3-phosphate [periplasm]
   Genes: WP_017260564.1 or WP_017262564.1

59. Phosphatidylethanolamine transport via ABC system (n-C12:0, periplasm) (PE120abcpp)
   ATP [cytosol] + H2O [cytosol] + Phosphatidylethanolamine (didodecanoyl, n-C12:0) [cytosol] -> ADP [cytosol] + H+ [cytosol] + Phosphate [cytosol] + Phosphatidylethanolamine (didodecanoyl, n-C12:0) [periplasm]
   Genes: WP_017260564.1 or WP_017262564.1

60. Phosphatidylethanolamine transport via ABC system (n-C14:0, periplasm) (PE140abcpp)
   ATP [cytosol] + H2O [cytosol] + Phosphatidylethanolamine (ditetradecanoyl, n-C14:0) [cytosol] -> ADP [cytosol] + H+ [cytosol] + Phosphate [cytosol] + Phosphatidylethanolamine (ditetradecanoyl, n-C14:0) [periplasm]
   Genes: WP_017260564.1 or WP_017262564.1

61. Phosphatidylethanolamine transport via ABC system (n-C14:1, periplasm) (PE141abcpp)
   ATP [cytosol] + H2O [cytosol] + Phosphatidylethanolamine (ditetradec-7-enoyl, n-C14:1) [cytosol] -> ADP [cytosol] + H+ [cytosol] + Phosphate [cytosol] + Phosphatidylethanolamine (ditetradec-7-enoyl, n-C14:1) [periplasm]
   Genes: WP_017260564.1 or WP_017262564.1

62. Phosphatidylethanolamine transport via ABC system (n-C16:0, periplasm) (PE160abcpp)
   ATP [cytosol] + H2O [cytosol] + Phosphatidylethanolamine (dihexadecanoyl, n-C16:0) [cytosol] -> ADP [cytosol] + H+ [cytosol] + Phosphate [cytosol] + Phosphatidylethanolamine (dihexadecanoyl, n-C16:0) [periplasm]
   Genes: WP_017260564.1 or WP_017262564.1

63. Phosphatidylethanolamine transport via ABC system (n-C18:0, periplasm) (PE180abcpp)
   ATP [cytosol] + H2O [cytosol] + Phosphatidylethanolamine (dioctadecanoyl, n-C18:0) [cytosol] -> ADP [cytosol] + H+ [cytosol] + Phosphate [cytosol] + Phosphatidylethanolamine (dioctadecanoyl, n-C18:0) [periplasm]
   Genes: WP_017260564.1 or WP_017262564.1

64. Phosphatidylethanolamine transport via ABC system (n-C18:1, periplasm) (PE181abcpp)
   ATP [cytosol] + H2O [cytosol] + Phosphatidylethanolamine (dioctadec-11-enoyl, n-C18:1) [cytosol] -> ADP [cytosol] + H+ [cytosol] + Phosphate [cytosol] + Phosphatidylethanolamine (dioctadec-11-enoyl, n-C18:1) [periplasm]
   Genes: WP_017260564.1 or WP_017262564.1

65. L-phenylalanine reversible transport via proton symport (periplasm) (PHEt2rpp)
   H+ [periplasm] + L-Phenylalanine [periplasm] <-> H+ [cytosol] + L-Phenylalanine [cytosol]
   Genes: WP_017261654.1

66. L-proline reversible transport via proton symport (periplasm) (PROt2rpp)
   H+ [periplasm] + L-Proline [periplasm] <-> H+ [cytosol] + L-Proline [cytosol]
   Genes: WP_017261654.1

67. Putrescine transport via ABC system (periplasm) (PTRCabcpp), EC 3.6.3.31
   ATP [cytosol] + H2O [cytosol] + Putrescine [periplasm] -> ADP [cytosol] + H+ [cytosol] + Phosphate [cytosol] + Putrescine [cytosol]
   Genes: WP_017260599.1

68. Putrescine transport in via proton symport (PTRCt2pp)
   H+ [periplasm] + Putrescine [periplasm] -> H+ [cytosol] + Putrescine [cytosol]
   Genes: WP_017262082.1

69. Spermidine transport out via proton antiport (periplasm) (SPMDt3pp)
   Spermidine [cytosol] + H+ [periplasm] -> H+ [cytosol] + Spermidine [periplasm]
   Genes: WP_017260572.1 and WP_017261070.1

70. L-tryptophan reversible transport via proton symport (periplasm) (TRPt2rpp)
   H+ [periplasm] + L-Tryptophan [periplasm] <-> H+ [cytosol] + L-Tryptophan [cytosol]
   Genes: WP_017261654.1

71. L-tyrosine reversible transport via proton symport (periplasm) (TYRt2rpp)
   H+ [periplasm] + L-Tyrosine [periplasm] <-> H+ [cytosol] + L-Tyrosine [cytosol]
   Genes: WP_017261654.1

72. Uridine transport in via proton symport (periplasm) (URIt2pp)
   H+ [periplasm] + Uridine [periplasm] <-> H+ [cytosol] + Uridine [cytosol]

73. D-xylose transport in via proton symport (periplasm) (XYLt2pp)
   H+ [periplasm] + D-Xylose [periplasm] -> H+ [cytosol] + D-Xylose [cytosol]
   Genes: WP_017261126.1

74. L-xylulose transport in via proton symport (periplasm) (XYLUt2pp)
   H+ [periplasm] + L-Xylulose [periplasm] -> H+ [cytosol] + L-Xylulose [cytosol]

75. Glutathione export via ABC system (cytoplasm to periplasm) (GTHRDabc2pp)
   ATP [cytosol] + Reduced glutathione [cytosol] + H2O [cytosol] -> ADP [cytosol] + H+ [cytosol] + Phosphate [cytosol] + Reduced glutathione [periplasm]
   Genes: WP_017261996.1 or (WP_017262180.1 and WP_017262697.1) or (WP_017262697.1 and WP_017262698.1)

76. Reduced glutathione via ABC system (periplasm) (GTHRDabcpp)
   ATP [cytosol] + H2O [cytosol] + Reduced glutathione [periplasm] -> ADP [cytosol] + Reduced glutathione [cytosol] + H+ [cytosol] + Phosphate [cytosol]

77. Lactose transport via proton aniport (periplasm) (LCTSt3ipp)
   Lactose [cytosol] + H+ [periplasm] -> H+ [cytosol] + Lactose [periplasm]
   Genes: WP_017260395.1

78. Lactose transport via proton symport (periplasm) (LCTStpp)
   H+ [periplasm] + Lactose [periplasm] <-> H+ [cytosol] + Lactose [cytosol]
   Genes: WP_017263020.1

79. Melibiose transport in via symport (periplasm) (MELIBt2pp)
   H+ [periplasm] + Melibiose [periplasm] -> H+ [cytosol] + Melibiose [cytosol]
   Genes: WP_017261060.1 or WP_017262212.1

80. Melibiose transport in via antiport (periplasm) (MELIBt3ipp)
   Melibiose [cytosol] + H+ [periplasm] -> H+ [cytosol] + Melibiose [periplasm]
   Genes: WP_017260395.1

Genes: WP_017262591.1, WP_017262602.1, WP_017261068.1, WP_017261045.1, WP_017261654.1, WP_017260395.1, WP_017260666.1, WP_017261208.1, WP_017262104.1, WP_017262073.1, WP_017262451.1, WP_017260661.1, WP_017260683.1, WP_017262180.1, WP_017262697.1, WP_017262698.1, WP_017261326.1, WP_017261163.1, WP_017262870.1, WP_017261947.1, WP_017260726.1, WP_017261563.1, WP_017262687.1, WP_017261996.1, WP_035143977.1, WP_017263020.1, WP_017262627.1, WP_017261060.1, WP_017262212.1, WP_017260564.1, WP_017262564.1, WP_017260599.1, WP_017262082.1, WP_017260572.1, WP_017261070.1, WP_017261126.1